One subsystem of Path2Models BMID000000141409, a genome-scale metabolic model of Moniliophthora perniciosa (strain FA553 / isolate CP02): 18 reactions and 19 genes.
The model assigns no subsystems; reactions are grouped by the KEGG pathway of their KEGG reaction, so a group may be only a fragment of its pathway. Arrows are two-way because the pipeline did not curate directions.

reaction | equation | compartment | EC | gene rule | PMID
D-fructose-1,6-bisphosphate D-glyceraldehyde-3-phosphate-lyase (glycerone-phosphate-forming) | D-fructofuranose 1,6-bisphosphate(4-) ⇌ D-glyceraldehyde 3-phosphate + glycerone phosphate | intracellular | 4.1.2.13 | MPER_07595 or MPER_08852 or MPER_14772 | -
Sedoheptulose-7-phosphate:D-glyceraldehyde-3-phosphate glycolaldehyde transferase | sedoheptulose 7-phosphate(2-) + D-glyceraldehyde 3-phosphate ⇌ D-xylulose 5-phosphate(2-) + D-ribose 5-phosphate | intracellular | 2.2.1.1 | MPER_07999 or MPER_10604 | -
ATP:D-ribose-5-phosphate diphosphotransferase | H(+) + AMP + 5-phosphoribosyl diphosphate ⇌ ATP + D-ribose 5-phosphate | intracellular | 2.7.6.1 | MPER_10248 | -
ATP:D-ribose 5-phosphotransferase | H(+) + ADP + D-ribose 5-phosphate ⇌ ATP + beta-D-ribose | intracellular | 2.7.1.15 | MPER_15155 | -
D-ribose-5-phosphate aldose-ketose-isomerase | D-ribulose 5-phosphate(2-) ⇌ D-ribose 5-phosphate | intracellular | 5.3.1.20, 5.3.1.6 | MPER_09493 | -
D-Ribose 1,5-phosphomutase | alpha-D-ribose 1-phosphate(2-) ⇌ D-ribose 5-phosphate | intracellular | 5.4.2.2, 5.4.2.7 | MPER_15840 | -
D-Fructose 6-phosphate:D-glyceraldehyde-3-phosphate glycolaldehyde transferase | D-xylulose 5-phosphate(2-) + D-erythrose 4-phosphate(2-) ⇌ D-glyceraldehyde 3-phosphate + beta-D-fructofuranose 6-phosphate(2-) | intracellular | 2.2.1.1 | MPER_07999 or MPER_10604 | -
sedoheptulose-7-phosphate:D-glyceraldehyde-3-phosphate glyceronetransferase | D-erythrose 4-phosphate(2-) + beta-D-fructofuranose 6-phosphate(2-) ⇌ sedoheptulose 7-phosphate(2-) + D-glyceraldehyde 3-phosphate | intracellular | 2.2.1.2 | MPER_11386 | -
ATP:D-fructose-6-phosphate 1-phosphotransferase | H(+) + D-fructofuranose 1,6-bisphosphate(4-) + ADP ⇌ ATP + beta-D-fructofuranose 6-phosphate(2-) | intracellular | 2.7.1.11 | MPER_03527 or MPER_05684 or MPER_03848 | -
D-Fructose-1,6-bisphosphate 1-phosphohydrolase | H2O + D-fructofuranose 1,6-bisphosphate(4-) ⇌ beta-D-fructofuranose 6-phosphate(2-) + phosphate | intracellular | 3.1.3.11 | MPER_03848 or MPER_03527 or MPER_05684 | -
alpha-D-Glucose 6-phosphate ketol-isomerase | beta-D-fructofuranose 6-phosphate(2-) ⇌ alpha-D-glucose 6-phosphate(2-) | intracellular | 5.3.1.9 | MPER_13069 | -
alpha-D-Glucose 6-phosphate ketol-isomerase | alpha-D-glucose 6-phosphate(2-) ⇌ beta-D-glucose 6-phosphate(2-) | intracellular | 5.1.3.15, 5.3.1.9 | MPER_13069 or MPER_05682 | -
D-glucose-6-phosphate:NADP+ 1-oxidoreductase | H(+) + 6-O-phosphono-D-glucono-1,5-lactone + NADPH ⇌ NADP(+) + beta-D-glucose 6-phosphate(2-) | intracellular | 1.1.1.49 | MPER_06249 | -
6-phospho-D-gluconate:NADP+ 2-oxidoreductase (decarboxylating) | CO(2) + D-ribulose 5-phosphate(2-) + NADPH ⇌ 6-phosphonatooxy-D-gluconate + NADP(+) | intracellular | 1.1.1.-, 1.1.1.44 | MPER_10462 | -
6-Phospho-D-glucono-1,5-lactone lactonohydrolase | H2O + 6-O-phosphono-D-glucono-1,5-lactone ⇌ H(+) + 6-phosphonatooxy-D-gluconate | intracellular | 3.1.1.31 | MPER_07329 | -
ADP:D-fructose-6-phosphate 1-phosphotransferase | H(+) + AMP + D-fructofuranose 1,6-bisphosphate(4-) ⇌ ADP + beta-D-fructofuranose 6-phosphate(2-) | intracellular | 2.7.1.146 | MPER_03527 or MPER_03848 or MPER_05684 | -
R02750 | H(+) + 2-deoxy-D-ribofuranose 5-phosphate(2-) + ADP ⇌ ATP + Deoxyribose | intracellular | 2.7.1.15 | MPER_15155 | -
D-Glucono-1,5-lactone lactonohydrolase | H2O + D-glucono-1,5-lactone ⇌ H(+) + D-gluconate | intracellular | 3.1.1.17 | MPER_03344 | -

Genes: MPER_07595, MPER_08852, MPER_14772, MPER_03527, MPER_05684, MPER_03848, MPER_13069, MPER_05682, MPER_15155, MPER_10248, MPER_07999, MPER_10604, MPER_09493, MPER_10462, MPER_07329, MPER_06249, MPER_03344, MPER_11386, MPER_15840

Subsystem: Pentose phosphate pathway